Fatty acid metabolism in Sitophilus oryzae

Class: Lipid metabolism. Proteins placed by automatic annotation (unreviewed entries).

Other members. Genes: LOC115886294 (A0A6J2YBJ3)
